# Biosynthesis of various plant secondary metabolites - Massilia oculi
KEGG pathway mtim00999
Organism: Massilia oculi (Prokaryotes > Bacteria > Betaproteobacteria > Massilia)
The steps and any description are KEGG's general ones. This genome's genes are matched to them by orthology.
Class: Metabolism > Biosynthesis of other secondary metabolites

[Reactions]
* L-Methionine => S-Adenosyl-L-methionine. Orthophosphate + Diphosphate + S-Adenosyl-L-methionine <=> ATP + L-Methionine + H2O (R00177, EC 2.5.1.6). Catalysed by S-adenosylmethionine synthetase: DIR46_12525.
* cis-beta-D-Glucosyl-2-hydroxycinnamate => cis-2-Hydroxycinnamate. cis-beta-D-Glucosyl-2-hydroxycinnamate + H2O <=> cis-2-Hydroxycinnamate + D-Glucose (R04998, EC 3.2.1.21). Catalysed by beta-glucosidase: DIR46_12885, DIR46_00795; beta-glucosidase: DIR46_12880, DIR46_14750.
* 3-Dehydroshikimate => 3,5-Dehydroshikimate. 3-Dehydroshikimate + NADP+ <=> 3,5-Dehydroshikimate + NADPH + H+ (R12885, EC 1.1.1.25). Catalysed by shikimate dehydrogenase: DIR46_17185.
